Nitrogen metabolism - Chryseobacterium gallinarum
KEGG pathway cgn00910
Organism: Chryseobacterium gallinarum (Prokaryotes > Bacteria > Bacteroidota > Chryseobacterium)
Genes are placed on KEGG's reference pathway by orthology. The organism may not use every step.
Class: Metabolism > Energy metabolism

[Reactions]
Ammonia => L-Glutamine. ATP + L-Glutamate + Ammonia <=> ADP + Orthophosphate + L-Glutamine (R00253, EC 6.3.1.2). Catalysed by glutamine synthetase: OK18_08740.
L-Glutamate <=> Ammonia. L-Glutamate + NADP+ + H2O <=> 2-Oxoglutarate + Ammonia + NADPH + H+ (R00248, EC 1.4.1.4). Catalysed by glutamate dehydrogenase (NADP+): OK18_08460.
CO2 => HCO3-. HCO3- + H+ <=> CO2 + H2O (R10092, EC 4.2.1.1). Catalysed by carbonic anhydrase: OK18_09405, OK18_09420.
2-Nitropropane => Nitrite. Ethylnitronate + Oxygen + Reduced FMN <=> Acetaldehyde + Nitrite + FMN + H2O (R00025, EC 1.13.12.16). Catalysed by nitronate monooxygenase: OK18_12675.
